L-phenylalanine biosynthesis in Devosia elaeis

Class: Amino-acid biosynthesis. Proteins placed by automatic annotation (unreviewed entries).

Sub-pathway: phenylpyruvate from prephenate
Step 1 of 1: prephenate dehydratase (EC 4.2.1.51). Genes: A3840_07110 (A0A178HZU5)
  prephenate + H(+) = 3-phenylpyruvate + CO2 + H2O [RHEA:21648]
